Gluconeogenesis in Carpinus fangiana

Class: Carbohydrate biosynthesis. Proteins placed by automatic annotation (unreviewed entries).

Member: phosphoenolpyruvate carboxykinase (ATP) (EC 4.1.1.49). Genes: FH972_001630 (A0A5N6QEZ7), FH972_006815 (A0A5N6QTQ4), FH972_013839 (A0A5N6RAI4), FH972_016060 (A0A5N6RI94)
  oxaloacetate + ATP = phosphoenolpyruvate + ADP + CO2 [RHEA:18617]
Member: pyruvate carboxylase (EC 6.4.1.1). Genes: FH972_021139 (A0A5N6KNI9)
  hydrogencarbonate + pyruvate + ATP = oxaloacetate + ADP + phosphate + H(+) [RHEA:20844]
